One carbon pool by folate in Bacteroides congonensis (metagenomic species pangenome msp_0061)
Subsystem of Gut microbiome atlas model msp_0061, a genome-scale metabolic model of Bacteroides congonensis (metagenomic species pangenome msp_0061). It holds 17 reactions.
The model file names no subsystems; reactions are grouped by the subsystem or pathway that their identifiers have in BiGG, VMH, KEGG or MetaCyc, so a group may be only a fragment of its pathway.

1. 5,6,7,8-Tetrahydrofolate:NAD+ oxidoreductase, EC 1.5.1.3
   NADH + H+ + Dihydrofolate → NAD + Tetrahydrofolate  (cytosol)

2. Formate:tetrahydrofolate ligase (ADP-forming), EC 3.5.4.9, 6.3.4.3
   ATP + Formate + Tetrahydrofolate → ADP + Phosphate + 10-Formyltetrahydrofolate  (cytosol)

3. 5,10-Methenyltetrahydrofolate 5-hydrolase(decyclizing), EC 3.5.4.9, 6.3.4.3
   H2O + 5-10-Methenyltetrahydrofolate ⇌ H+ + 10-Formyltetrahydrofolate  (cytosol)

4. 10-Formyltetrahydrofolate:L-methionyl-tRNA N-formyltransferase, EC 2.1.2.9
   10-Formyltetrahydrofolate + L-Methionyl-tRNA → H+ + Tetrahydrofolate + N-Formylmethionyl-tRNA  (cytosol)

5. dihydrofolate reductase, EC 1.5.1.3
   2 NADP + Tetrahydrofolate → 2 NADPH + 2 H+ + Folate  (cytosol)

6. 5,6,7,8-Tetrahydrofolate:NAD+ oxidoreductase, EC 1.5.1.3
   2 NAD + Tetrahydrofolate ⇌ 2 NADH + 2 H+ + Folate  (cytosol)

7. 5,6,7,8-Tetrahydrofolate:NADP+ oxidoreductase, EC 1.5.1.3
   NADPH + H+ + Dihydrofolate → NADP + Tetrahydrofolate  (cytosol)

8. 5,10-methylenetetrahydrofolate:NADP+ oxidoreductase, EC 1.5.1.5
   NADP + 5-10-Methylenetetrahydrofolate ⇌ NADPH + 5-10-Methenyltetrahydrofolate  (cytosol)

9. S-Aminomethyldihydrolipoylprotein:(6S)-tetrahydrofolate, EC 2.1.2.10
   H2O + 5-10-Methenyltetrahydrofolate ⇌ H+ + 5-Formyltetrahydrofolate  (cytosol)

10. 5-Formyltetrahydrofolate cyclo-ligase (ADP-forming), EC 6.3.3.2
   ATP + 5-Formyltetrahydrofolate → ADP + Phosphate + 5-10-Methenyltetrahydrofolate  (cytosol)

11. rxn03005, EC 2.1.2.2
   H2O + 5-10-Methenyltetrahydrofolate + GAR → 2 H+ + Tetrahydrofolate + N-Formyl-GAR  (cytosol)

12. 5-Formyltetrahydrofolate:L-glutamate N-formiminotransferase, EC 2.1.2.5
   L-Glutamate + 5-Formyltetrahydrofolate → H+ + Tetrahydrofolate + N-Formyl-L-glutamate  (cytosol)

13. 5-methyltetrahydrofolate:NADP+ oxidoreductase, EC 1.5.1.20, 1.7.99.5
   NADPH + H+ + 5-10-Methylenetetrahydrofolate → NADP + 5-Methyltetrahydrofolate  (cytosol)

14. Dihydrofolate:NAD+ oxidoreductase, EC 1.5.1.3
   NAD + Dihydrofolate → NADH + H+ + Folate  (cytosol)

15. Dihydrofolate:NADP+ oxidoreductase, EC 1.5.1.3
   NADP + Dihydrofolate → NADPH + H+ + Folate  (cytosol)

16. 5-Formiminotetrahydrofolate ammonia-lyase (cyclizing), EC 4.3.1.4
   2 H+ + 5-Formiminotetrahydrofolate → NH3 + 5-10-Methenyltetrahydrofolate  (cytosol)

17. 5-methyltetrahydrofolate:NAD+ oxidoreductase, EC 1.5.1.20
   NADH + H+ + 5-10-Methylenetetrahydrofolate → NAD + 5-Methyltetrahydrofolate  (cytosol)